Organism: Aspergillus piperis CBS 112811. Proteins placed by automatic annotation (unreviewed entries).

Sub-pathway: XMP from IMP
Step 1 of 1: IMP dehydrogenase (EC 1.1.1.205). Genes: BO85DRAFT_453907 (A0A8G1QWC7)
  IMP + NAD(+) + H2O = XMP + NADH + H(+) [RHEA:11708]

Pathway: XMP biosynthesis via de novo pathway (purine metabolism) in Aspergillus piperis CBS 112811.
